# cervical cancer (part 1 of 3)

Organism: Mus musculus
Source: Rat Genome Database disease ontology annotations
Evidence codes: ISO sequence orthology

A female reproductive organ cancer that is located in the cervix.

Genes annotated directly (443):
- Trpc6: ISO from ClinVar PMID:28492532
- Phykpl: ISO from ClinVar PMID:25741868
- Col1a1: ISO from ClinVar PMID:11317364
- Cep63: ISO from ClinVar PMID:18414213
- Tecpr2: ISO from ClinVar PMID:25741868
- Hps1: ISO from ClinVar PMID:25741868
- Dip2c: ISO from ClinVar PMID:25741868
- Utp4: ISO from ClinVar PMID:28492532
- Dnmt3b: ISO from ClinVar PMID:25741868
- Dctn1 (dynactin 1): ISO from ClinVar PMID:19506225
- Thada: ISO from ClinVar PMID:25741868
- Apex1: ISO PMID:18503157; ISO PMID:19292061
- Scn5a: ISO from ClinVar PMID:16199547
- Dysf: ISO from ClinVar PMID:18853459
- Nup93: ISO from ClinVar PMID:25741868
- Ptpro: ISO from ClinVar PMID:25741868
- Cdk20: ISO from ClinVar PMID:25741868
- Itch: ISO from ClinVar PMID:25741868
- Macf1: ISO from ClinVar PMID:25741868
- Dscaml1: ISO from ClinVar PMID:25741868
- Cp (ceruloplasmin): ISO from ClinVar PMID:28492532
- Tap2: ISO PMID:18248301 | susceptibility, ISO PMID:12648582
- Neb: ISO from ClinVar PMID:25203624
- Tnfrsf10b: ISO from ClinVar; ISO PMID:16271751
- Zap70: ISO from ClinVar PMID:28492532
- Setbp1: ISO from ClinVar PMID:18414213
- Ehmt1: ISO from ClinVar PMID:28492532
- C2cd3: ISO from ClinVar PMID:25741868
- Itga7: ISO from ClinVar PMID:24033266
- Egln3: ISO from ClinVar PMID:25741868
- Calm1: ISO from ClinVar PMID:28492532
- Nf1: ISO from ClinVar PMID:25741868
- Sun2: ISO from ClinVar PMID:25741868
- Tbc1d8b: ISO from ClinVar PMID:25741868
- Trp53bp2 (transformation related protein 53 binding protein 2): ISO from ClinVar PMID:28492532
- Gli3: ISO from ClinVar PMID:25741868
- Tlr7: ISO from ClinVar PMID:25741868
- Hira: ISO from ClinVar PMID:28492532
- Cd33: ISO from ClinVar PMID:25741868
- Sdha: ISO from ClinVar PMID:25741868
- Ptpn6: ISO PMID:18543080
- Dnajb11: ISO from ClinVar PMID:25741868
- Plec: ISO from ClinVar PMID:25741868
- Cox10: ISO from ClinVar PMID:22592081
- Acot9: ISO from ClinVar PMID:25741868
- Atp2a1: ISO from ClinVar PMID:25741868
- Fat1: ISO from ClinVar PMID:25741868
- Erbb4: ISO from ClinVar; ISO PMID:28042953
- Pigo: ISO from ClinVar PMID:28492532
- Pstpip1: ISO from ClinVar PMID:28492532
- Fam98c: ISO from ClinVar PMID:28492532
- Pyroxd1: ISO from ClinVar PMID:25741868
- Trmu: ISO from ClinVar PMID:25741868
- Col4a4: ISO from ClinVar PMID:19675380
- Tfg: ISO from ClinVar PMID:25741868
- Mmp13: ISO from ClinVar; ISO PMID:17243165
- Gstt1: susceptibility, ISO PMID:18177825
- Lamc1: ISO from ClinVar PMID:25741868
- Sptan1: ISO from ClinVar PMID:25741868
- Mvd: ISO from ClinVar PMID:25741868
- Slc6a8: ISO from ClinVar PMID:15154114
- Myh14: ISO from ClinVar PMID:24033266
- Slc17a5: ISO from ClinVar PMID:25741868
- Stt3a (STT3, subunit of the oligosaccharyltransferase complex, homolog A (S. cerevisiae)): ISO from ClinVar PMID:25741868
- Msh6: ISO from ClinVar PMID:25741868
- Kmt2a: ISO PMID:22926525
- F12: ISO from ClinVar PMID:17576681
- Cfap418: ISO from ClinVar PMID:28492532
- Ppp2r3a: ISO from ClinVar PMID:25741868
- Atp6v0a4: ISO from ClinVar PMID:25741868
- Gstm1: susceptibility, ISO PMID:18177825
- Flnb (filamin, beta): ISO from ClinVar PMID:25741868
- Phgdh: ISO from ClinVar PMID:25741868
- Prkn: disease progression, ISO PMID:28631565
- Cdk1: ISO PMID:18299147
- Flnc: ISO from ClinVar PMID:25741868
- Ndufs6: ISO from ClinVar | disease progression, ISO PMID:18559093
- Birc2 (baculoviral IAP repeat-containing 2): ISO PMID:16504151; ISO from ClinVar PMID:25741868
- Ptprs: ISO from ClinVar PMID:25741868
- Fyb1: ISO from ClinVar PMID:25741868
- Scarb1: ISO from ClinVar PMID:28492532
- Stat3: ISO from ClinVar PMID:28492532
- Alas2: ISO from ClinVar PMID:25741868
- Synj1: ISO from ClinVar PMID:25741868
- Fanca (Fanconi anemia, complementation group A): ISO from ClinVar; ISO PMID:19012493
- Mir152: ISO PMID:30131089
- Pomt1 (protein-O-mannosyltransferase 1): ISO from ClinVar PMID:18414213
- Mmp1b: ISO from ClinVar | disease progression, ISO PMID:14550952
- Pgap1: ISO from ClinVar PMID:24784135
- Phka2: ISO from ClinVar PMID:17689125
- Phkg2: ISO from ClinVar PMID:28492532
- Il1rn: ISO from ClinVar PMID:25741868
- Sema3c (sema domain, immunoglobulin domain (Ig), short basic domain, secreted, (semaphorin) 3C): ISO from ClinVar PMID:25741868
- Ptpn11: ISO from ClinVar; ISO PMID:18543080
- Ift172: ISO from ClinVar PMID:25741868
- Map4: ISO from ClinVar PMID:25741868
- Irf2bp2: ISO from ClinVar PMID:25741868
- Dnmt1: ISO from ClinVar PMID:25741868
- Sbds (SBDS ribosome maturation factor): ISO from ClinVar PMID:12496757
- Flna: ISO from ClinVar PMID:25741868
- Cog4: ISO from ClinVar PMID:28492532
- Zfyve26: ISO from ClinVar PMID:25741868
- Ercc2 (excision repair cross-complementing rodent repair deficiency, complementation group 2): ISO from ClinVar PMID:15982307
- Prkdc: ISO from ClinVar PMID:28492532
- Por: ISO from ClinVar PMID:14758361
- Sh3tc2: ISO from ClinVar PMID:25741868
- Col1a2: ISO from ClinVar PMID:11007540
- Qars1: ISO from ClinVar PMID:28492532
- Eif2b3: ISO from ClinVar PMID:25741868
- Ptk2: ISO from ClinVar | disease progression, ISO PMID:16638855
- H2-M2 (histocompatibility 2, M region locus 2): ISO from ClinVar | susceptibility, ISO PMID:12543794
- Actn4 (actinin alpha 4): ISO from ClinVar PMID:25741868
- Actb: ISO from ClinVar PMID:28492532
- Ebag9: ISO from ClinVar | disease progression, ISO PMID:16112176
- Morc2a: ISO from ClinVar PMID:25741868
- Pdgfra: ISO from ClinVar PMID:28492532
- Sos1 (SOS Ras/Rac guanine nucleotide exchange factor 1): ISO from ClinVar; ISO PMID:27581326
- Pacs2: ISO from ClinVar PMID:25741868
- Zfhx3: ISO from ClinVar; ISO PMID:11812077
- Atrn (attractin): ISO from ClinVar PMID:28492532
- Ndrg4: ISO from ClinVar PMID:28492532
- Palb2: ISO from ClinVar PMID:17200668
- Trp73: susceptibility, ISO PMID:30420492
- Wdr73 (WD repeat domain 73): ISO from ClinVar PMID:25741868
- Pex1: ISO from ClinVar PMID:25741868
- Mefv: ISO from ClinVar PMID:25741868
- Adamts9: ISO from ClinVar PMID:25741868
- Brca2: ISO from ClinVar PMID:11802209
- Rps29: ISO from ClinVar PMID:25741868
- Ahdc1: ISO from ClinVar PMID:28492532
- Dse: ISO from ClinVar PMID:25741868
- Tnfaip3: ISO from ClinVar PMID:25741868
- Cd55: ISO PMID:9358772
- Dmd: ISO from ClinVar PMID:18583217
- Tpi1: ISO from ClinVar PMID:25741868
- Tbxas1: ISO from ClinVar PMID:25741868
- Hspa8: ISO from ClinVar; ISO PMID:21137014
- Dpyd (dihydropyrimidine dehydrogenase): ISO from ClinVar PMID:10071185
- Setd2: ISO from ClinVar PMID:25741868
- Ufd1: ISO from ClinVar PMID:28492532
- Acacb: ISO from ClinVar PMID:28492532
- Pigg: ISO from ClinVar PMID:17576681
- Sik1: ISO from ClinVar PMID:25741868
- Akt1: ISO from ClinVar PMID:25741868
- Polq (polymerase (DNA directed), theta): ISO from ClinVar PMID:25741868
- Smad2: ISO from ClinVar; ISO PMID:12894231
- Scn8a: ISO from ClinVar PMID:28492532
- Dync2i2: ISO from ClinVar PMID:28492532
- Itsn2: ISO from ClinVar PMID:28492532
- Col6a1: ISO from ClinVar PMID:25741868
- Ndrg1: ISO from ClinVar PMID:25741868
- Ccdc88c: ISO from ClinVar PMID:28492532
- Inpp5e: ISO from ClinVar PMID:25741868
- Ap5z1: ISO from ClinVar PMID:25741868
- Colq: ISO from ClinVar PMID:16199547
- Cep290: ISO from ClinVar PMID:25741868
- Alg8: ISO from ClinVar PMID:25741868
- Ttn: ISO from ClinVar PMID:23861362
- P2rx2 (purinergic receptor P2X, ligand-gated ion channel, 2): ISO from ClinVar PMID:24033266
- Sec24d: ISO from ClinVar PMID:25741868
- Tor1aip1: ISO from ClinVar PMID:25741868
- Lig1: ISO from ClinVar PMID:24033266
- Ifih1: ISO from ClinVar PMID:25741868
- Kdm3a: ISO from ClinVar | severity, ISO PMID:23492365
- Rnaseh2c: ISO from ClinVar PMID:25500883
- Trip11: ISO from ClinVar PMID:25741868
- Espn: ISO from ClinVar PMID:24033266
- Ctps1: ISO from ClinVar PMID:25741868
- Ercc6: ISO from ClinVar PMID:25741868
- Lacc1: ISO from ClinVar PMID:25741868
- Pex16: ISO from ClinVar PMID:28492532
- Flvcr1: ISO from ClinVar PMID:17576681
- Nbea: ISO from ClinVar PMID:25741868
- Ang: ISO PMID:11299848
- Gpt2: ISO from ClinVar PMID:25741868
- Pik3cd: ISO from ClinVar PMID:25741868
- Wnk1: ISO from ClinVar PMID:25741868
- Map2k3 (mitogen-activated protein kinase kinase 3): treatment, ISO PMID:20980434
- Adamts10: ISO from ClinVar PMID:25741868
- Notch3: ISO from ClinVar PMID:20038773
- Trpv4: ISO from ClinVar PMID:25741868
- Kcnd3: ISO from ClinVar PMID:11310586
- Nprl3: ISO from ClinVar PMID:25741868
- Lss: ISO from ClinVar PMID:25741868
- Recql4: ISO from ClinVar PMID:17576681
- Vps45: ISO from ClinVar PMID:25741868
- Fkbp10: ISO from ClinVar PMID:25741868
- Naglu: ISO from ClinVar PMID:25741868
- Bbs4: ISO from ClinVar PMID:25741868
- C3: ISO from ClinVar PMID:25741868
- Prkra: ISO from ClinVar PMID:25741868
- Vps35: ISO from ClinVar PMID:25741868
- Trio: ISO from ClinVar PMID:17576681
- Eif4g1: ISO from ClinVar PMID:25741868
- Cpt2: ISO from ClinVar PMID:10090476
- Ak2: ISO from ClinVar PMID:28492532
- Col4a1: ISO from ClinVar PMID:22522439
- Lrp4: ISO from ClinVar PMID:25741868
- Magt1: ISO from ClinVar PMID:25741868
- Col13a1: ISO from ClinVar PMID:25741868
- Smad3: ISO from ClinVar PMID:17576681
- Ranbp2: ISO from ClinVar PMID:28492532
- Pex5: ISO from ClinVar PMID:25741868
- Vwf: ISO from ClinVar PMID:17190853
- Gpc3: ISO from ClinVar PMID:25741868
- Tns2: ISO from ClinVar PMID:28492532
- Lama2 (laminin, alpha 2): ISO from ClinVar PMID:12552556
- Anks3: ISO from ClinVar PMID:25741868
- Sptbn2: ISO from ClinVar PMID:25741868
- Mmp1a: disease progression, ISO PMID:14550952
- Fmn1: ISO from ClinVar PMID:28492532
- Kif26b: ISO from ClinVar PMID:25741868
- Tapt1: ISO from ClinVar PMID:25741868
- Gldc (glycine decarboxylase): ISO from ClinVar PMID:12126939
- Mrpl3: ISO from ClinVar PMID:25741868
- Dnajc13: ISO from ClinVar PMID:25393719
- Otogl: ISO from ClinVar PMID:17576681
- Itga3: ISO from ClinVar PMID:25741868
- Slc25a22: ISO from ClinVar PMID:25741868
- Cdh3: ISO from ClinVar PMID:28492532
- Adamts13 (ADAM metallopeptidase with thrombospondin type 1 motif 13): ISO from ClinVar PMID:25741868
- Lama5: ISO from ClinVar PMID:18594871
- Nop10 (NOP10 ribonucleoprotein): ISO from ClinVar PMID:25741868
- Map2k6: ISO PMID:20980434
- Ada: ISO from ClinVar PMID:28492532
- Polg (polymerase (DNA directed), gamma): ISO from ClinVar PMID:21880868
- Igsf10: ISO from ClinVar PMID:25741868
- Wdr36: ISO from ClinVar PMID:28492532
- Glud1: ISO from ClinVar PMID:25741868
- Otof: ISO from ClinVar PMID:19250381
- Dnah11: ISO from ClinVar PMID:25741868
- Agrn: ISO from ClinVar PMID:25741868
- Map3k1: ISO from ClinVar PMID:25741868
- Zfyve27: ISO from ClinVar PMID:16826525
- Crispld2: ISO from ClinVar PMID:25741868
- Dbt: ISO from ClinVar PMID:25741868
- Rab3gap1: ISO from ClinVar PMID:25741868
- Nr3c2: ISO from ClinVar PMID:16972228
- Taf13: ISO from ClinVar PMID:25741868
- Tmem165: ISO from ClinVar PMID:28492532
- Mme: ISO from ClinVar PMID:25741868
- Diaph1: ISO from ClinVar PMID:24033266
- Synpo: ISO from ClinVar PMID:28492532
- Msh2: ISO from ClinVar PMID:26845104
- Ccnf: ISO from ClinVar PMID:25741868
- Ankk1 (ankyrin repeat and kinase domain containing 1): ISO from ClinVar PMID:25741868
- Cd247: ISO from ClinVar PMID:17170122
- Cdc25c: ISO from ClinVar; ISO PMID:15289842
- Drp2: ISO from ClinVar PMID:28492532
- Nup205: ISO from ClinVar PMID:25741868
- Ankrd1: ISO from ClinVar PMID:25741868
- Abcc2: ISO from ClinVar PMID:25741868
- Card11: ISO from ClinVar PMID:25741868
- Hsd17b4: ISO from ClinVar PMID:25741868
- Hnrnpc: ISO PMID:19319956
- Ephb4: ISO from ClinVar PMID:25741868
- Map3k6: ISO from ClinVar PMID:25741868
- Brd2: ISO from ClinVar PMID:28492532
- Mvk: ISO from ClinVar PMID:16835861
- Rpa1: ISO from ClinVar PMID:25741868
- Hmgcl: ISO from ClinVar PMID:25741868
- Tfr2: ISO from ClinVar PMID:25741868
- Rnaseh1 (ribonuclease H1): ISO from ClinVar PMID:25741868
- Vps13a: ISO from ClinVar PMID:25741868
- Nphp1: ISO from ClinVar PMID:25741868
- Nod2: ISO from ClinVar PMID:11875755
- Nras: ISO PMID:14984964
- Timm50: ISO from ClinVar PMID:28492532
- Ndufaf5: ISO from ClinVar PMID:25741868
- Cyp51: ISO from ClinVar PMID:28492532
- Dsp: ISO from ClinVar PMID:28492532
- Zfp469: ISO from ClinVar PMID:25741868
- Vhl: ISO from ClinVar PMID:17024664
- Dnah5: ISO from ClinVar PMID:24033266
- Wrn: ISO from ClinVar PMID:25741868
- Nfs1: ISO from ClinVar PMID:28492532
- Abca1: ISO from ClinVar PMID:15935359
- Hk1: ISO from ClinVar PMID:25741868
- Ccdc78: ISO from ClinVar PMID:28492532
- Cubn: ISO from ClinVar PMID:25741868
- Itpr1: ISO from ClinVar PMID:28492532
- Erbin: ISO from ClinVar PMID:25741868
- Rb1: ISO from ClinVar PMID:28492532
- Mdc1: ISO PMID:21853275
- Itgb4: ISO from ClinVar PMID:11328943
- Mcph1: ISO from ClinVar PMID:25741868
- Lrba: ISO from ClinVar PMID:28492532
- Ift74: ISO from ClinVar PMID:28492532
- Serpinh1: ISO from ClinVar PMID:25741868
- Atp13a2: ISO from ClinVar PMID:18414213
- Aars2: ISO from ClinVar PMID:25741868
- Speg: ISO from ClinVar PMID:25741868
- Col5a2: ISO from ClinVar PMID:28492532
- Arid1a: ISO from ClinVar PMID:30343899
- Acsf3: ISO from ClinVar PMID:28492532
- Kif1c: ISO from ClinVar PMID:25741868
- Mycbp2: ISO from ClinVar PMID:25741868
- Xrcc1: ISO from ClinVar; ISO PMID:18851872
- Snx10: ISO from ClinVar PMID:25741868
- Dnah8 (dynein, axonemal, heavy chain 8): ISO from ClinVar PMID:25741868
- Sacs: ISO from ClinVar PMID:19779133
- H2-Ab1 (histocompatibility 2, class II antigen A, beta 1): ISO from ClinVar | susceptibility, ISO PMID:16425277; ISO PMID:25893807
- Tctn1: ISO from ClinVar PMID:25741868
- Dnah6: ISO from ClinVar PMID:28492532
- Brca1: disease progression, ISO PMID:12773202
- Spag5: ISO from ClinVar | severity, ISO PMID:35853859
- Wnk4 (WNK lysine deficient protein kinase 4): ISO from ClinVar PMID:25741868
- Csmd3: ISO from ClinVar PMID:25741868
- Mir21a: severity, ISO PMID:32256824
- Bmp5 (bone morphogenetic protein 5): ISO from ClinVar PMID:28492532
- Taldo1: ISO from ClinVar PMID:25741868
- Plekhg2: ISO from ClinVar PMID:25741868
- Csde1: ISO from ClinVar PMID:28492532
- Stim1: ISO from ClinVar PMID:25741868
- Mtr: ISO from ClinVar PMID:25741868
- Top2a: ISO from ClinVar PMID:28492532
- Polr3a (polymerase (RNA) III (DNA directed) polypeptide A): ISO from ClinVar PMID:25741868
- Suco: ISO from ClinVar PMID:16199547
- Septin9: ISO from ClinVar PMID:25741868
- Rassf1: ISO from ClinVar; ISO PMID:18608185
- Dld: ISO from ClinVar PMID:25741868
- Dsg2: ISO from ClinVar PMID:24033266
- Gaa: ISO from ClinVar PMID:11071489
- Prepl: ISO from ClinVar PMID:25741868
- Fras1: ISO from ClinVar PMID:25741868
- Kmt2e: ISO PMID:25172963
- Anxa11: ISO from ClinVar PMID:25741868
- Kremen1: ISO from ClinVar PMID:28492532
- Etfdh: ISO from ClinVar PMID:16510302
- Pigt: ISO from ClinVar PMID:25741868
- Ubr4: ISO from ClinVar PMID:25741868
- Actg1: ISO from ClinVar PMID:24033266
- Cdan1: ISO from ClinVar PMID:16098079
- Aco1 (aconitase 1): ISO from ClinVar PMID:25741868
- Atm (ataxia telangiectasia mutated): ISO from ClinVar PMID:11606401
- Col4a2: ISO from ClinVar PMID:22209247
- mt-Atp6: ISO from ClinVar PMID:25741868
- Gjb2 (gap junction protein, beta 2): ISO from ClinVar PMID:12792423
- Aldh18a1 (aldehyde dehydrogenase 18 family, member A1): ISO from ClinVar PMID:25741868
- Fgfr3: ISO from ClinVar PMID:10
- Ep300 (E1A binding protein p300): ISO from ClinVar PMID:25741868
- Col6a3: ISO from ClinVar PMID:25741868
- Exo1: ISO from ClinVar PMID:28492532
- Lman1: ISO from ClinVar PMID:25741868
- Rigi: ISO from ClinVar PMID:25741868
- Sp110: ISO from ClinVar PMID:25741868
- Api5: disease progression, ISO PMID:10780674
- Afg2a: ISO from ClinVar PMID:25741868
- Mfn2 (mitofusin 2): ISO from ClinVar PMID:16043786
- Cdin1: ISO from ClinVar PMID:25741868
- Spag1: ISO from ClinVar PMID:25741868
- Mthfr: susceptibility, ISO PMID:27771518
- Glis2: ISO from ClinVar PMID:25741868
- Homer2: ISO from ClinVar PMID:25741868
- Elmod3: ISO from ClinVar PMID:25741868
- Tia1: ISO from ClinVar PMID:25741868
- Aprt: ISO from ClinVar PMID:25741868
- Ift81: ISO from ClinVar PMID:25741868
- Hps5: ISO from ClinVar PMID:25741868
- Cycs: ISO from ClinVar PMID:25741868
- Timp4: disease progression, ISO PMID:15816637
- Npc1 (NPC intracellular cholesterol transporter 1): ISO from ClinVar PMID:16098014
- Usp9x: ISO from ClinVar PMID:28492532
- Dock8: ISO from ClinVar PMID:24033266
- Pold1: ISO from ClinVar PMID:17576681
- Galns: ISO from ClinVar PMID:28492532
- Xdh: ISO from ClinVar PMID:25741868
- Tlk2: ISO from ClinVar PMID:25741868
- Pygm: ISO from ClinVar PMID:25741868
- Notch1: ISO from ClinVar PMID:15472075
- Tmem67: ISO from ClinVar PMID:17160906
- Ogdh (oxoglutarate (alpha-ketoglutarate) dehydrogenase (lipoamide)): ISO from ClinVar PMID:28492532
- Sf3b4: ISO from ClinVar; ISO PMID:35853859 | severity, ISO PMID:35853859
- Sord: ISO from ClinVar PMID:25741868
- Fermt3: ISO from ClinVar PMID:28492532
- Cdk5rap2: ISO from ClinVar PMID:18414213
- Usp18: ISO from ClinVar PMID:25741868
- Tsc2: ISO from ClinVar PMID:21309039
- Tgfb1: ISO from ClinVar PMID:25741868
- Gnpat: ISO from ClinVar PMID:25741868
- Fasn: ISO from ClinVar PMID:25741868
- Pole: ISO from ClinVar PMID:25741868
- Bcl2l1: ISO PMID:17311011
- Bace2 (beta-site APP-cleaving enzyme 2): ISO from ClinVar PMID:25741868
- Aldh7a1 (aldehyde dehydrogenase family 7, member A1): ISO from ClinVar PMID:16199547
- Ccnb1 (cyclin B1): ISO from ClinVar; ISO PMID:16614707
- Vps13b: ISO from ClinVar PMID:16648375
- Hoxb13: ISO PMID:16803519
- Pgm1: ISO from ClinVar PMID:28492532
- Xpc: ISO from ClinVar PMID:18414213
- Limk1: ISO from ClinVar PMID:25741868
- Parn: ISO from ClinVar PMID:25741868
- Mars1: ISO from ClinVar PMID:25741868
- Chd1l: ISO from ClinVar PMID:28492532
- Pot1a (protection of telomeres 1A): ISO from ClinVar PMID:25741868
- Pten: ISO from ClinVar PMID:16199547
- Zc3h4 (zinc finger CCCH-type containing 4): ISO from ClinVar PMID:25741868
- Lamb2: ISO from ClinVar PMID:20556798
- Mpzl2: ISO from ClinVar PMID:25741868
- C1qc: ISO from ClinVar PMID:25741868
- Ehhadh: ISO from ClinVar PMID:25741868
- Jak3: ISO from ClinVar PMID:28492532
- Kcnq4: ISO from ClinVar PMID:24033266
- P3h1: ISO from ClinVar PMID:25741868
- Tdp1: ISO from ClinVar PMID:25741868
- Acadsb (acyl-Coenzyme A dehydrogenase, short/branched chain): ISO from ClinVar PMID:16199547
- Bicc1: ISO from ClinVar PMID:25741868
- Kcnj5: ISO from ClinVar PMID:25741868
- Naa50: ISO from ClinVar PMID:25741868
- Rsph3a: ISO from ClinVar PMID:28492532
- Lct (lactase): ISO from ClinVar PMID:25741868
- Cdc25a: ISO PMID:18299147
- Pacs1: ISO from ClinVar PMID:25741868
- Ankrd11: ISO from ClinVar PMID:28492532
- Il10: disease progression, ISO PMID:9541628
- Il1b: ISO from ClinVar | susceptibility, ISO PMID:25893807
- Bsg (basigin): ISO from ClinVar | disease progression, ISO PMID:18223224
- Gfm2: ISO from ClinVar PMID:28492532
- Col6a2: ISO from ClinVar PMID:15689448
- Brwd3: ISO from ClinVar PMID:25741868
- Med4: severity, ISO PMID:19911042
- Ndufv3: ISO from ClinVar PMID:24033266
- Cdh13: ISO from ClinVar; ISO PMID:17548682
- Sil1: ISO from ClinVar PMID:25741868
- Tap1 (transporter 1, ATP-binding cassette, sub-family B (MDR/TAP)): ISO from ClinVar; ISO PMID:18248301 | susceptibility, ISO PMID:12648582
- Braf: ISO from ClinVar PMID:25741868
- Bbs5: ISO from ClinVar PMID:25741868
- Spg11: ISO from ClinVar PMID:25741868
- Pqbp1: ISO from ClinVar PMID:28492532
- Hibch: ISO from ClinVar PMID:16199547
- Aco2: ISO from ClinVar PMID:25741868
- Smad4: ISO PMID:12894231
- Casp3: ISO PMID:18177927
- Cpt1a: ISO from ClinVar PMID:25741868
- Pum1: ISO from ClinVar PMID:25741868
- Nt5c3: ISO from ClinVar PMID:25741868
- Tnf (tumor necrosis factor): susceptibility, ISO PMID:19823053
- Ndufs1: ISO from ClinVar PMID:28492532
- Pgm3: ISO PMID:508567
- Fbxw7: ISO from ClinVar PMID:28492532
- Ryr2 (ryanodine receptor 2, cardiac): ISO from ClinVar PMID:25741868
- Tnxb: ISO from ClinVar PMID:25741868
- Lrp5: ISO from ClinVar PMID:15024691

Genes annotated directly: ISO from ClinVar (5727):
1110059E24Rik, 1110065P20Rik, 1700010I14Rik, 1700030J22Rik, 1700031M16Rik, 1700102P08Rik, 1810010H24Rik, 2310022B05Rik, 2510009E07Rik, 2610021A01Rik, 2610028H24Rik, 2700049A03Rik, 2810039B14Rik, 3110040N11Rik, 4921504E06Rik, 4921517D22Rik, 4921539E11Rik, 4930447C04Rik, 4930503L19Rik, 4930550C14Rik, 4930578I06Rik, 4931414P19Rik, 4933430I17Rik, 5730455P16Rik, 6030458C11Rik,
6430548M08Rik, 6820408C15Rik, 9430015G10Rik, 9930012K11Rik, A3galt2, A830018L16Rik, AA986860, Aadat, Aagab, Aak1, Aar2, Aars1, Aasdhppt, Aass, Abca12, Abca2, Abca5, Abca7, Abcb10, Abcb5, Abcc1, Abcc10, Abcc3, Abcc4, Abcc5,
Abcc6, Abcc8, Abcd3, Abcd4, Abcf1, Abcf3, Abcg1, Abhd10, Abhd11, Abhd17a, Abhd17b, Abhd18, Abhd5, Abi1, Abi3, Abi3bp, Abl1, Ablim1, Ablim2, Ablim3, Abo, Abr, Abtb1, Abtb2, Abtb3,
Acaca, Acad10, Acad9, Acadm, Acan, Acap1, Acap2, Acbd5, Acbd6, Accs, Acd, Ace, Acin1, Ackr1, Acly, Acot8, Acox1, Acox3, Acoxl, Acp1, Acp3, Acp5, Acp6, Acp7, Acsf2

Identifier: DOID:4362
Synonyms: cancer of cervix; cancer of the cervix; cancer of the uterine cervix; cervix cancer; cervix cancers; cervix uteri cancer
Parent terms: is a uterine cancer; is a Uterine Cervical Neoplasms
Child terms with annotated genes: cervix carcinoma (45)
